Aeromonas_bestiarum_S9_bc9_testmultiplegenomes (TheMEMOLab/SalmonMicrobialGenomeAtlas_SMGA): Fatty acid synthesis
Organism: Aeromonas bestiarum
82 reactions and 27 genes.

1. 10-methyl-3-hydroxy-dodecanoyl-ACP hydro-lyase (3HAD10M12)
   10-methyl-3-hydroxy-dodecanoyl-ACP -> 10-methyl-trans-dodec-2-enoyl-ACP + Water  (cytosol)
   Genes: Aeromonas_bestiarum_S9_bc9__testmultiplegenomes.RAST.CDS.2435 or Aeromonas_bestiarum_S9_bc9__testmultiplegenomes.RAST.CDS.1335

2. 11-methyl-3-hydroxy-dodecanoyl-ACP hydro-lyase (3HAD11M12)
   11-methyl-3-hydroxy-dodecanoyl-ACP -> 11-methyl-trans-dodec-2-enoyl-ACP + Water  (cytosol)
   Genes: Aeromonas_bestiarum_S9_bc9__testmultiplegenomes.RAST.CDS.1335 or Aeromonas_bestiarum_S9_bc9__testmultiplegenomes.RAST.CDS.2435

3. 3-hydroxyacyl-[acyl-carrier-protein] dehydratase (n-C12:1) (3HAD121), EC 4.2.1.61
   (R)-3-hydroxy-cis-dodec-5-enoyl-[acyl-carrier protein] -> Water + trans-3-cis-5-dodecenoyl-[acyl-carrier protein]  (cytosol)
   Genes: Aeromonas_bestiarum_S9_bc9__testmultiplegenomes.RAST.CDS.1335 or Aeromonas_bestiarum_S9_bc9__testmultiplegenomes.RAST.CDS.2435

4. 12-methyl-3-hydroxy-tetra-decanoyl-ACP hydro-lyase (3HAD12M14)
   12-methyl-3-hydroxy-tetra-decanoyl-ACP -> 12-methyl-trans-tetra-dec-2-enoyl-ACP + Water  (cytosol)
   Genes: Aeromonas_bestiarum_S9_bc9__testmultiplegenomes.RAST.CDS.1335

5. 13-methyl-3-hydroxy-tetra-decanoyl-ACP hydro-lyase (3HAD13M14)
   13-methyl-3-hydroxy-tetra-decanoyl-ACP -> 13-methyl-trans-tetra-dec-2-enoyl-ACP + Water  (cytosol)
   Genes: Aeromonas_bestiarum_S9_bc9__testmultiplegenomes.RAST.CDS.1335

6. 3-hydroxyacyl-[acyl-carrier-protein] dehydratase (n-C14:1) (3HAD141), EC 4.2.1.61
   (R)-3-hydroxy-cis-myristol-7-eoyl-[acyl-carrier protein] -> Water + trans-3-cis-7-myristoleoyl-[acyl-carrier protein]  (cytosol)
   Genes: Aeromonas_bestiarum_S9_bc9__testmultiplegenomes.RAST.CDS.2435 or Aeromonas_bestiarum_S9_bc9__testmultiplegenomes.RAST.CDS.1335

7. 14-methyl-3-hydroxy-hexa-decanoyl-ACP hydro-lyase (3HAD14M16)
   14-methyl-3-hydroxy-hexa-decanoyl-ACP -> 14-methyl-trans-hexa-dec-2-enoyl-ACP + Water  (cytosol)
   Genes: Aeromonas_bestiarum_S9_bc9__testmultiplegenomes.RAST.CDS.2435 or Aeromonas_bestiarum_S9_bc9__testmultiplegenomes.RAST.CDS.1335

8. 15-methyl-3-hydroxy-hexa-decanoyl-ACP hydro-lyase (3HAD15M16)
   15-methyl-3-hydroxy-hexa-decanoyl-ACP -> 15-methyl-trans-hexa-dec-2-enoyl-ACP + Water  (cytosol)
   Genes: Aeromonas_bestiarum_S9_bc9__testmultiplegenomes.RAST.CDS.1335 or Aeromonas_bestiarum_S9_bc9__testmultiplegenomes.RAST.CDS.2435

9. 3-hydroxyacyl-[acyl-carrier-protein] dehydratase (n-C16:1) (3HAD161), EC 4.2.1.61
   (R)-3-hydroxy-cis-palm-9-eoyl-[acyl-carrier protein] -> Water + trans-3-cis-9-palmitoleoyl-[acyl-carrier protein]  (cytosol)
   Genes: Aeromonas_bestiarum_S9_bc9__testmultiplegenomes.RAST.CDS.1335

10. 3-hydroxyacyl-[acyl-carrier-protein] dehydratase (n-C18:1) (3HAD181), EC 4.2.1.61
   (R)-3-hydroxy-cis-vacc-11-enoyl-[acyl-carrier protein] -> Water + trans-3-cis-11-vacceoyl-[acyl-carrier protein]  (cytosol)
   Genes: Aeromonas_bestiarum_S9_bc9__testmultiplegenomes.RAST.CDS.1335

11. 4-methyl-3-hydroxy-hexanoyl-ACP hydro-lyase (3HAD4M6)
   4-methyl-3-hydroxy-hexanoyl-ACP -> 4-methyl-trans-hex-2-enoyl-ACP + Water  (cytosol)
   Genes: Aeromonas_bestiarum_S9_bc9__testmultiplegenomes.RAST.CDS.2435 or Aeromonas_bestiarum_S9_bc9__testmultiplegenomes.RAST.CDS.1335

12. 5-methyl-3-hydroxy-hexanoyl-ACP hydro-lyase (3HAD5M6)
   5-methyl-3-hydroxy-hexanoyl-ACP -> 5-methyl-trans-hex-2-enoyl-ACP + Water  (cytosol)
   Genes: Aeromonas_bestiarum_S9_bc9__testmultiplegenomes.RAST.CDS.2435 or Aeromonas_bestiarum_S9_bc9__testmultiplegenomes.RAST.CDS.1335

13. 6-methyl-3-hydroxy-octanoyl-ACP hydro-lyase (3HAD6M8)
   6-methyl-3-hydroxy-octanoyl-ACP -> 6-methyl-trans-oct-2-enoyl-ACP + Water  (cytosol)
   Genes: Aeromonas_bestiarum_S9_bc9__testmultiplegenomes.RAST.CDS.1335

14. 7-methyl-3-hydroxy-octanoyl-ACP hydro-lyase (3HAD7M8)
   7-methyl-3-hydroxy-octanoyl-ACP -> 7-methyl-trans-oct-2-enoyl-ACP + Water  (cytosol)
   Genes: Aeromonas_bestiarum_S9_bc9__testmultiplegenomes.RAST.CDS.2435 or Aeromonas_bestiarum_S9_bc9__testmultiplegenomes.RAST.CDS.1335

15. 8-methyl-3-hydroxy-decanoyl-ACP hydro-lyase (3HAD8M10)
   8-methyl-3-hydroxy-decanoyl-ACP -> 8-methyl-trans-dec-2-enoyl-ACP + Water  (cytosol)
   Genes: Aeromonas_bestiarum_S9_bc9__testmultiplegenomes.RAST.CDS.1335

16. 9-methyl-3-hydroxy-decanoyl-ACP hydro-lyase (3HAD9M10)
   9-methyl-3-hydroxy-decanoyl-ACP -> 9-methyl-trans-dec-2-enoyl-ACP + Water  (cytosol)
   Genes: Aeromonas_bestiarum_S9_bc9__testmultiplegenomes.RAST.CDS.1335

17. acyl-CoA dehydrogenase (hexanoyl-CoA) (ACOAD2f), EC 1.3.99.3
   Flavin adenine dinucleotide oxidized + Hexanoyl-CoA (n-C6:0CoA) <-> Flavin adenine dinucleotide reduced + trans-Hex-2-enoyl-CoA  (cytosol)
   Genes: Aeromonas_bestiarum_S9_bc9__testmultiplegenomes.RAST.CDS.2244 or Aeromonas_bestiarum_S9_bc9__testmultiplegenomes.RAST.CDS.1976

18. 3-hydroxyacyl-CoA dehydratase (3-hydroxyhexanoyl-CoA) (ECOAH2), EC 4.2.1.17, 4.2.1.74
   (S)-3-Hydroxyhexanoyl-CoA <-> Water + trans-Hex-2-enoyl-CoA  (cytosol)
   Genes: Aeromonas_bestiarum_S9_bc9__testmultiplegenomes.RAST.CDS.1546 or (Aeromonas_bestiarum_S9_bc9__testmultiplegenomes.RAST.CDS.4333 or Aeromonas_bestiarum_S9_bc9__testmultiplegenomes.RAST.CDS.3736 or Aeromonas_bestiarum_S9_bc9__testmultiplegenomes.RAST.CDS.1465 or Aeromonas_bestiarum_S9_bc9__testmultiplegenomes.RAST.CDS.1562)

19. acyl-CoA dehydrogenase (octanoyl-CoA) (ACOAD3f), EC 1.3.3.6, 1.3.8.7, 1.3.8.8
   Flavin adenine dinucleotide oxidized + Octanoyl-CoA (n-C8:0CoA) <-> Flavin adenine dinucleotide reduced + trans-Oct-2-enoyl-CoA  (cytosol)
   Genes: Aeromonas_bestiarum_S9_bc9__testmultiplegenomes.RAST.CDS.2244 or Aeromonas_bestiarum_S9_bc9__testmultiplegenomes.RAST.CDS.1976

20. 3-hydroxyacyl-CoA dehydratase (3-hydroxyoctanoyl-CoA) (ECOAH3), EC 4.2.1.17, 4.2.1.74
   (S)-3-Hydroxyoctanoyl-CoA <-> Water + trans-Oct-2-enoyl-CoA  (cytosol)
   Genes: (Aeromonas_bestiarum_S9_bc9__testmultiplegenomes.RAST.CDS.4333 or Aeromonas_bestiarum_S9_bc9__testmultiplegenomes.RAST.CDS.3736 or Aeromonas_bestiarum_S9_bc9__testmultiplegenomes.RAST.CDS.1465 or Aeromonas_bestiarum_S9_bc9__testmultiplegenomes.RAST.CDS.1562) or Aeromonas_bestiarum_S9_bc9__testmultiplegenomes.RAST.CDS.1546

21. acyl-CoA dehydrogenase (decanoyl-CoA) (ACOAD4f), EC 1.3.99.3
   Decanoyl-CoA (n-C10:0CoA) + Flavin adenine dinucleotide oxidized <-> trans-Dec-2-enoyl-CoA + Flavin adenine dinucleotide reduced  (cytosol)
   Genes: Aeromonas_bestiarum_S9_bc9__testmultiplegenomes.RAST.CDS.2244 or Aeromonas_bestiarum_S9_bc9__testmultiplegenomes.RAST.CDS.1976

22. 3-hydroxyacyl-CoA dehydratase (3-hydroxydecanoyl-CoA) (ECOAH4), EC 4.2.1.17, 4.2.1.74
   (S)-3-Hydroxydecanoyl-CoA <-> trans-Dec-2-enoyl-CoA + Water  (cytosol)
   Genes: (Aeromonas_bestiarum_S9_bc9__testmultiplegenomes.RAST.CDS.1465 or Aeromonas_bestiarum_S9_bc9__testmultiplegenomes.RAST.CDS.3736 or Aeromonas_bestiarum_S9_bc9__testmultiplegenomes.RAST.CDS.4333 or Aeromonas_bestiarum_S9_bc9__testmultiplegenomes.RAST.CDS.1562) or Aeromonas_bestiarum_S9_bc9__testmultiplegenomes.RAST.CDS.1546

23. acyl-CoA dehydrogenase (dodecanoyl-CoA) (ACOAD5f), EC 1.3.3.6, 1.3.8.7, 1.3.8.8
   Dodecanoyl-CoA (n-C12:0CoA) + Flavin adenine dinucleotide oxidized <-> trans-Dodec-2-enoyl-CoA + Flavin adenine dinucleotide reduced  (cytosol)
   Genes: Aeromonas_bestiarum_S9_bc9__testmultiplegenomes.RAST.CDS.2244

24. 3-hydroxyacyl-CoA dehydratase (3-hydroxydodecanoyl-CoA) (ECOAH5), EC 4.2.1.17, 4.2.1.74
   (S)-3-Hydroxydodecanoyl-CoA <-> trans-Dodec-2-enoyl-CoA + Water  (cytosol)
   Genes: (Aeromonas_bestiarum_S9_bc9__testmultiplegenomes.RAST.CDS.1465 or Aeromonas_bestiarum_S9_bc9__testmultiplegenomes.RAST.CDS.3736 or Aeromonas_bestiarum_S9_bc9__testmultiplegenomes.RAST.CDS.4333 or Aeromonas_bestiarum_S9_bc9__testmultiplegenomes.RAST.CDS.1562) or Aeromonas_bestiarum_S9_bc9__testmultiplegenomes.RAST.CDS.1546

25. 3-hydroxyacyl-CoA dehydratase (3-hydroxyisobutyryl-CoA) (ECOAH12), EC 4.2.1.17
   2-Methylprop-2-enoyl-CoA + Water -> (S)-3-Hydroxyisobutyryl-CoA  (cytosol)
   Genes: Aeromonas_bestiarum_S9_bc9__testmultiplegenomes.RAST.CDS.1465 or Aeromonas_bestiarum_S9_bc9__testmultiplegenomes.RAST.CDS.4333 or Aeromonas_bestiarum_S9_bc9__testmultiplegenomes.RAST.CDS.3736 or Aeromonas_bestiarum_S9_bc9__testmultiplegenomes.RAST.CDS.1562

26. 3-hydroxyacyl-CoA ((R)-3-hydroxybutanoyl-CoA) (ECOAH1R)
   (R)-3-hydroxybutanoyl-CoA(4-) <-> crotonoyl-CoA(4-) + Water  (cytosol)
   Genes: Aeromonas_bestiarum_S9_bc9__testmultiplegenomes.RAST.CDS.1198

27. 3-hydroxyacyl-CoA dehydratase (3-hydroxybutanoyl-CoA) (ECOAH1), EC 4.2.1.150, 4.2.1.17, 4.2.1.55
   (S)-3-hydroxybutanoyl-CoA(4-) <-> crotonoyl-CoA(4-) + Water  (cytosol)
   Genes: (Aeromonas_bestiarum_S9_bc9__testmultiplegenomes.RAST.CDS.1465 or Aeromonas_bestiarum_S9_bc9__testmultiplegenomes.RAST.CDS.3736 or Aeromonas_bestiarum_S9_bc9__testmultiplegenomes.RAST.CDS.4333 or Aeromonas_bestiarum_S9_bc9__testmultiplegenomes.RAST.CDS.1562) or Aeromonas_bestiarum_S9_bc9__testmultiplegenomes.RAST.CDS.1546

28. 3-hydroxyacyl-CoA dehydratase (3-hydroxytetradecanoyl-CoA) (ECOAH6), EC 4.2.1.17, 4.2.1.74
   (S)-3-Hydroxytetradecanoyl-CoA <-> Water + trans-Tetradec-2-enoyl-CoA  (cytosol)
   Genes: (Aeromonas_bestiarum_S9_bc9__testmultiplegenomes.RAST.CDS.1465 or Aeromonas_bestiarum_S9_bc9__testmultiplegenomes.RAST.CDS.4333 or Aeromonas_bestiarum_S9_bc9__testmultiplegenomes.RAST.CDS.3736 or Aeromonas_bestiarum_S9_bc9__testmultiplegenomes.RAST.CDS.1562) or Aeromonas_bestiarum_S9_bc9__testmultiplegenomes.RAST.CDS.1546

29. acyl-CoA dehydrogenase (tetradecanoyl-CoA) (ACOAD6f), EC 1.3.3.6, 1.3.8.7, 1.3.8.8
   Flavin adenine dinucleotide oxidized + Tetradecanoyl-CoA (n-C14:0CoA) <-> Flavin adenine dinucleotide reduced + trans-Tetradec-2-enoyl-CoA  (cytosol)
   Genes: Aeromonas_bestiarum_S9_bc9__testmultiplegenomes.RAST.CDS.2244 or Aeromonas_bestiarum_S9_bc9__testmultiplegenomes.RAST.CDS.1976

30. 3-hydroxyacyl-CoA dehydratase (3-hydroxyhexadecanoyl-CoA) (ECOAH7), EC 4.2.1.17, 4.2.1.74
   (S)-3-Hydroxyhexadecanoyl-CoA <-> Water + trans-Hexadec-2-enoyl-CoA  (cytosol)
   Genes: (Aeromonas_bestiarum_S9_bc9__testmultiplegenomes.RAST.CDS.1562 or Aeromonas_bestiarum_S9_bc9__testmultiplegenomes.RAST.CDS.1465 or Aeromonas_bestiarum_S9_bc9__testmultiplegenomes.RAST.CDS.4333 or Aeromonas_bestiarum_S9_bc9__testmultiplegenomes.RAST.CDS.3736) or Aeromonas_bestiarum_S9_bc9__testmultiplegenomes.RAST.CDS.1546

31. acyl-CoA dehydrogenase (hexadecanoyl-CoA) (ACOAD7f), EC 1.3.3.6, 1.3.8.7, 1.3.8.8
   Flavin adenine dinucleotide oxidized + Palmitoyl-CoA (n-C16:0CoA) <-> Flavin adenine dinucleotide reduced + trans-Hexadec-2-enoyl-CoA  (cytosol)
   Genes: Aeromonas_bestiarum_S9_bc9__testmultiplegenomes.RAST.CDS.2244 or Aeromonas_bestiarum_S9_bc9__testmultiplegenomes.RAST.CDS.1976

32. 2-Methylprop-2-enoyl-CoA (2-Methylbut-2-enoyl-CoA) (ECOAH9)
   2-methylcrotonoyl-CoA(4-) + Water <-> (2S,3S)-3-hydroxy-2-methylbutanoyl-CoA(4-)  (cytosol)
   Genes: Aeromonas_bestiarum_S9_bc9__testmultiplegenomes.RAST.CDS.1562 or Aeromonas_bestiarum_S9_bc9__testmultiplegenomes.RAST.CDS.3736 or Aeromonas_bestiarum_S9_bc9__testmultiplegenomes.RAST.CDS.4333 or Aeromonas_bestiarum_S9_bc9__testmultiplegenomes.RAST.CDS.1465

33. 3-hydroxyacyl-CoA dehydrogenase (2-Methylacetoacetyl-CoA) (HACD9), EC 1.1.1.178, 1.1.1.35
   (2S,3S)-3-hydroxy-2-methylbutanoyl-CoA(4-) + Nicotinamide adenine dinucleotide <-> 2-methylacetoacetyl-CoA(4-) + proton + Nicotinamide adenine dinucleotide - reduced  (cytosol)
   Genes: Aeromonas_bestiarum_S9_bc9__testmultiplegenomes.RAST.CDS.1465 or Aeromonas_bestiarum_S9_bc9__testmultiplegenomes.RAST.CDS.3736

34. Fatty-Acid- Coenzyme A Ligase (Tetradecanoate) (FACOAL140i)
   ATP + Coenzyme A + tetradecanoate (n-C14:0) -> AMP + Diphosphate + Tetradecanoyl-CoA (n-C14:0CoA)  (cytosol)
   Genes: Aeromonas_bestiarum_S9_bc9__testmultiplegenomes.RAST.CDS.263 or Aeromonas_bestiarum_S9_bc9__testmultiplegenomes.RAST.CDS.2730 or Aeromonas_bestiarum_S9_bc9__testmultiplegenomes.RAST.CDS.1417 or Aeromonas_bestiarum_S9_bc9__testmultiplegenomes.RAST.CDS.1075 or Aeromonas_bestiarum_S9_bc9__testmultiplegenomes.RAST.CDS.2949

35. C160 Fatty Acid Activation (FACOAL160i)
   ATP + Coenzyme A + Hexadecanoate (n-C16:0) -> AMP + Palmitoyl-CoA (n-C16:0CoA) + Diphosphate  (cytosol)
   Genes: Aeromonas_bestiarum_S9_bc9__testmultiplegenomes.RAST.CDS.1417 or Aeromonas_bestiarum_S9_bc9__testmultiplegenomes.RAST.CDS.2949 or Aeromonas_bestiarum_S9_bc9__testmultiplegenomes.RAST.CDS.1075 or Aeromonas_bestiarum_S9_bc9__testmultiplegenomes.RAST.CDS.263 or Aeromonas_bestiarum_S9_bc9__testmultiplegenomes.RAST.CDS.2730

36. Fatty-Acid- Coenzyme A Ligase (Hexadecenoate) (FACOAL161)
   ATP + Coenzyme A + Hexadecenoate (n-C16:1) <-> AMP + Hexadecenoyl-CoA (n-C16:1CoA) + Diphosphate  (cytosol)
   Genes: Aeromonas_bestiarum_S9_bc9__testmultiplegenomes.RAST.CDS.263 or Aeromonas_bestiarum_S9_bc9__testmultiplegenomes.RAST.CDS.2730 or Aeromonas_bestiarum_S9_bc9__testmultiplegenomes.RAST.CDS.2949 or Aeromonas_bestiarum_S9_bc9__testmultiplegenomes.RAST.CDS.1075 or Aeromonas_bestiarum_S9_bc9__testmultiplegenomes.RAST.CDS.1417

37. C180 Fatty Acid Activation (FACOAL180i)
   ATP + Coenzyme A + octadecanoate (n-C18:0) -> AMP + Diphosphate + Stearoyl-CoA (n-C18:0CoA)  (cytosol)
   Genes: Aeromonas_bestiarum_S9_bc9__testmultiplegenomes.RAST.CDS.263 or Aeromonas_bestiarum_S9_bc9__testmultiplegenomes.RAST.CDS.2730 or Aeromonas_bestiarum_S9_bc9__testmultiplegenomes.RAST.CDS.1417 or Aeromonas_bestiarum_S9_bc9__testmultiplegenomes.RAST.CDS.2949 or Aeromonas_bestiarum_S9_bc9__testmultiplegenomes.RAST.CDS.1075

38. C181 Fatty Acid Activation (FACOAL181i)
   ATP + Coenzyme A + octadecenoate (n-C18:1) -> AMP + Octadecenoyl-CoA (n-C18:1CoA) + Diphosphate  (cytosol)
   Genes: Aeromonas_bestiarum_S9_bc9__testmultiplegenomes.RAST.CDS.2730 or Aeromonas_bestiarum_S9_bc9__testmultiplegenomes.RAST.CDS.263 or Aeromonas_bestiarum_S9_bc9__testmultiplegenomes.RAST.CDS.1075 or Aeromonas_bestiarum_S9_bc9__testmultiplegenomes.RAST.CDS.2949 or Aeromonas_bestiarum_S9_bc9__testmultiplegenomes.RAST.CDS.1417

39. fatty-acid--CoA ligase (ANTEISO15) (FACOALAI15)
   ATP + Coenzyme A + Fatty acid (Anteiso-C15:0) <-> fa4coa,Anteiso-C15:0 CoA Anteisopentadecanoyl-CoA + AMP + Diphosphate  (cytosol)
   Genes: Aeromonas_bestiarum_S9_bc9__testmultiplegenomes.RAST.CDS.1417 or Aeromonas_bestiarum_S9_bc9__testmultiplegenomes.RAST.CDS.1075 or Aeromonas_bestiarum_S9_bc9__testmultiplegenomes.RAST.CDS.2949 or Aeromonas_bestiarum_S9_bc9__testmultiplegenomes.RAST.CDS.263 or Aeromonas_bestiarum_S9_bc9__testmultiplegenomes.RAST.CDS.2730

40. fatty-acid--CoA ligase (ANTEISO17) (FACOALAI17)
   ATP + Coenzyme A + Fatty acid (Anteiso-C17:0) <-> fa12coa,Anteiso-C17:0 CoA Anteisoheptadecanoyl-CoA + AMP + Diphosphate  (cytosol)
   Genes: Aeromonas_bestiarum_S9_bc9__testmultiplegenomes.RAST.CDS.2730 or Aeromonas_bestiarum_S9_bc9__testmultiplegenomes.RAST.CDS.263 or Aeromonas_bestiarum_S9_bc9__testmultiplegenomes.RAST.CDS.1417 or Aeromonas_bestiarum_S9_bc9__testmultiplegenomes.RAST.CDS.1075 or Aeromonas_bestiarum_S9_bc9__testmultiplegenomes.RAST.CDS.2949

41. fatty-acid--CoA ligase (ISO14) (FACOALI14)
   ATP + Coenzyme A + Fatty acid (Iso-C14:0) <-> AMP + fa1coa,Iso-C14:0 CoA Isotetradecanoyl-CoA + Diphosphate  (cytosol)
   Genes: Aeromonas_bestiarum_S9_bc9__testmultiplegenomes.RAST.CDS.2730 or Aeromonas_bestiarum_S9_bc9__testmultiplegenomes.RAST.CDS.263 or Aeromonas_bestiarum_S9_bc9__testmultiplegenomes.RAST.CDS.1075 or Aeromonas_bestiarum_S9_bc9__testmultiplegenomes.RAST.CDS.2949 or Aeromonas_bestiarum_S9_bc9__testmultiplegenomes.RAST.CDS.1417

42. fatty-acid--CoA ligase (ISO15) (FACOALI15)
   ATP + Coenzyme A + Fatty acid (Iso-C15:0) <-> AMP + fa3coa,Iso-C15:0 CoA Isopentadecanoyl-CoA + Diphosphate  (cytosol)
   Genes: Aeromonas_bestiarum_S9_bc9__testmultiplegenomes.RAST.CDS.263 or Aeromonas_bestiarum_S9_bc9__testmultiplegenomes.RAST.CDS.2730 or Aeromonas_bestiarum_S9_bc9__testmultiplegenomes.RAST.CDS.1417 or Aeromonas_bestiarum_S9_bc9__testmultiplegenomes.RAST.CDS.2949 or Aeromonas_bestiarum_S9_bc9__testmultiplegenomes.RAST.CDS.1075

43. fatty-acid--CoA ligase (ISO16) (FACOALI16)
   ATP + Coenzyme A + Fatty acid (iso-C16:0) <-> AMP + fa6coa,Iso-C16:0 CoA Isohexadecanoyl-CoA + Diphosphate  (cytosol)
   Genes: Aeromonas_bestiarum_S9_bc9__testmultiplegenomes.RAST.CDS.263 or Aeromonas_bestiarum_S9_bc9__testmultiplegenomes.RAST.CDS.2730 or Aeromonas_bestiarum_S9_bc9__testmultiplegenomes.RAST.CDS.1417 or Aeromonas_bestiarum_S9_bc9__testmultiplegenomes.RAST.CDS.2949 or Aeromonas_bestiarum_S9_bc9__testmultiplegenomes.RAST.CDS.1075

44. fatty-acid--CoA ligase (ISO17) (FACOALI17)
   ATP + Coenzyme A + Fatty acid (Iso-C17:0) <-> AMP + fa11coa, Iso-C17:0 CoA Isoheptadecanoyl-CoA + Diphosphate  (cytosol)
   Genes: Aeromonas_bestiarum_S9_bc9__testmultiplegenomes.RAST.CDS.1417 or Aeromonas_bestiarum_S9_bc9__testmultiplegenomes.RAST.CDS.2949 or Aeromonas_bestiarum_S9_bc9__testmultiplegenomes.RAST.CDS.1075 or Aeromonas_bestiarum_S9_bc9__testmultiplegenomes.RAST.CDS.2730 or Aeromonas_bestiarum_S9_bc9__testmultiplegenomes.RAST.CDS.263

45. 3-hydroxyacyl-CoA dehydrogenase (acetoacetyl-CoA) (HACD1), EC 1.1.1.35
   Acetoacetyl-CoA + proton + Nicotinamide adenine dinucleotide - reduced <-> (S)-3-hydroxybutanoyl-CoA(4-) + Nicotinamide adenine dinucleotide  (cytosol)
   Genes: (Aeromonas_bestiarum_S9_bc9__testmultiplegenomes.RAST.CDS.1465 or Aeromonas_bestiarum_S9_bc9__testmultiplegenomes.RAST.CDS.3736) or (Aeromonas_bestiarum_S9_bc9__testmultiplegenomes.RAST.CDS.4333 or Aeromonas_bestiarum_S9_bc9__testmultiplegenomes.RAST.CDS.3736 or Aeromonas_bestiarum_S9_bc9__testmultiplegenomes.RAST.CDS.1465 or Aeromonas_bestiarum_S9_bc9__testmultiplegenomes.RAST.CDS.1562)

46. 3-hydroxyacyl-CoA dehydrogenase (3-oxohexanoyl-CoA) (HACD2), EC 1.1.1.211, 1.1.1.35
   3-Oxohexanoyl-CoA + proton + Nicotinamide adenine dinucleotide - reduced <-> (S)-3-Hydroxyhexanoyl-CoA + Nicotinamide adenine dinucleotide  (cytosol)
   Genes: Aeromonas_bestiarum_S9_bc9__testmultiplegenomes.RAST.CDS.3736 or Aeromonas_bestiarum_S9_bc9__testmultiplegenomes.RAST.CDS.1465

47. 3-hydroxyadipyl-CoA dehydrogenase (NADH) (HADPCOADH3), EC 1.1.1.157, 1.1.1.35
   (3S)-3-Hydroxyadipyl-CoA + Nicotinamide adenine dinucleotide -> proton + Nicotinamide adenine dinucleotide - reduced + 3-Oxoadipyl-CoA  (cytosol)
   Genes: Aeromonas_bestiarum_S9_bc9__testmultiplegenomes.RAST.CDS.3736 or Aeromonas_bestiarum_S9_bc9__testmultiplegenomes.RAST.CDS.1465

48. beta-ketoacyl-ACP synthase (KAS14), EC 2.3.1.-, 2.3.1.179, 2.3.1.180
   Acetyl-ACP + proton + Malonyl-[acyl-carrier protein] -> acyl carrier protein + Acetoacetyl-ACP + Carbon dioxide  (cytosol)
   Genes: Aeromonas_bestiarum_S9_bc9__testmultiplegenomes.RAST.CDS.1103 or Aeromonas_bestiarum_S9_bc9__testmultiplegenomes.RAST.CDS.101 or Aeromonas_bestiarum_S9_bc9__testmultiplegenomes.RAST.CDS.1366 or Aeromonas_bestiarum_S9_bc9__testmultiplegenomes.RAST.CDS.98 or Aeromonas_bestiarum_S9_bc9__testmultiplegenomes.RAST.CDS.84

49. acyl-[acyl-carrier-protein] synthetase  (n-C14:1) (AACPS2), EC 6.2.1.20
   acyl carrier protein + ATP + tetradecenoate (n-C14:1) -> AMP + Diphosphate + cis-tetradec-7-enoyl-[acyl-carrier protein] (n-C14:1)  (cytosol)
   Genes: Aeromonas_bestiarum_S9_bc9__testmultiplegenomes.RAST.CDS.1367 or Aeromonas_bestiarum_S9_bc9__testmultiplegenomes.RAST.CDS.86 or Aeromonas_bestiarum_S9_bc9__testmultiplegenomes.RAST.CDS.87

50. acyl-[acyl-carrier-protein] synthetase  (n-C16:1) (AACPS4)
   acyl carrier protein + ATP + Hexadecenoate (n-C16:1) -> AMP + cis-hexadec-9-enoyl-[acyl-carrier protein] (n-C16:1) + Diphosphate  (cytosol)
   Genes: Aeromonas_bestiarum_S9_bc9__testmultiplegenomes.RAST.CDS.1367 or Aeromonas_bestiarum_S9_bc9__testmultiplegenomes.RAST.CDS.86 or Aeromonas_bestiarum_S9_bc9__testmultiplegenomes.RAST.CDS.87

51. acyl-[acyl-carrier-protein] synthetase  (n-C12:0) (AACPS7), EC 6.2.1.
   acyl carrier protein + ATP + laurate -> AMP + Dodecanoyl-ACP (n-C12:0ACP) + Diphosphate  (cytosol)
   Genes: Aeromonas_bestiarum_S9_bc9__testmultiplegenomes.RAST.CDS.86 or Aeromonas_bestiarum_S9_bc9__testmultiplegenomes.RAST.CDS.1367 or Aeromonas_bestiarum_S9_bc9__testmultiplegenomes.RAST.CDS.87

52. 3-oxoacyl-[acyl-carrier-protein] synthase (n-C14:0) (3OAS140), EC 2.3.1.86
   Dodecanoyl-ACP (n-C12:0ACP) + proton + Malonyl-[acyl-carrier protein] -> 3-Oxotetradecanoyl-[acyl-carrier protein] + acyl carrier protein + Carbon dioxide  (cytosol)
   Genes: Aeromonas_bestiarum_S9_bc9__testmultiplegenomes.RAST.CDS.1103 or Aeromonas_bestiarum_S9_bc9__testmultiplegenomes.RAST.CDS.1366 or Aeromonas_bestiarum_S9_bc9__testmultiplegenomes.RAST.CDS.98 or Aeromonas_bestiarum_S9_bc9__testmultiplegenomes.RAST.CDS.84

53. 3-oxoacyl-[acyl-carrier-protein] reductase (n-C14:0) (3OAR140), EC 1.1.1.100, 2.3.1.-, 2.3.1.85
   3-Oxotetradecanoyl-[acyl-carrier protein] + proton + Nicotinamide adenine dinucleotide phosphate - reduced <-> (R)-3-Hydroxytetradecanoyl-[acyl-carrier protein] + Nicotinamide adenine dinucleotide phosphate  (cytosol)
   Genes: Aeromonas_bestiarum_S9_bc9__testmultiplegenomes.RAST.CDS.1368

54. 3-hydroxyacyl-[acyl-carrier-protein] dehydratase (n-C14:0) (3HAD140), EC 2.3.1.-, 2.3.1.85, 2.3.1.86
   (R)-3-Hydroxytetradecanoyl-[acyl-carrier protein] -> Water + trans-Tetradec-2-enoyl-[acyl-carrier protein]  (cytosol)
   Genes: Aeromonas_bestiarum_S9_bc9__testmultiplegenomes.RAST.CDS.1335

55. enoyl-[acyl-carrier-protein] reductase (NADH) (n-C14:0) (EAR140x), EC 2.3.1.-
   proton + Nicotinamide adenine dinucleotide - reduced + trans-Tetradec-2-enoyl-[acyl-carrier protein] -> Myristoyl-ACP (n-C14:0ACP) + Nicotinamide adenine dinucleotide  (cytosol)
   Genes: Aeromonas_bestiarum_S9_bc9__testmultiplegenomes.RAST.CDS.921 or Aeromonas_bestiarum_S9_bc9__testmultiplegenomes.RAST.CDS.3575

56. 3-oxoacyl-[acyl-carrier-protein] synthase (n-C16:0) (3OAS160), EC 2.3.1.86
   proton + Malonyl-[acyl-carrier protein] + Myristoyl-ACP (n-C14:0ACP) -> 3-Oxohexadecanoyl-[acyl-carrier protein] + acyl carrier protein + Carbon dioxide  (cytosol)
   Genes: Aeromonas_bestiarum_S9_bc9__testmultiplegenomes.RAST.CDS.1103 or Aeromonas_bestiarum_S9_bc9__testmultiplegenomes.RAST.CDS.101 or Aeromonas_bestiarum_S9_bc9__testmultiplegenomes.RAST.CDS.1366 or Aeromonas_bestiarum_S9_bc9__testmultiplegenomes.RAST.CDS.98 or Aeromonas_bestiarum_S9_bc9__testmultiplegenomes.RAST.CDS.84

57. 3-oxoacyl-[acyl-carrier-protein] reductase (n-C16:0) (3OAR160), EC 1.1.1.100, 2.3.1.-, 2.3.1.85
   3-Oxohexadecanoyl-[acyl-carrier protein] + proton + Nicotinamide adenine dinucleotide phosphate - reduced <-> R-3-hydroxypalmitoyl-[acyl-carrier protein] + Nicotinamide adenine dinucleotide phosphate  (cytosol)
   Genes: Aeromonas_bestiarum_S9_bc9__testmultiplegenomes.RAST.CDS.100 or Aeromonas_bestiarum_S9_bc9__testmultiplegenomes.RAST.CDS.1368

58. 3-hydroxyacyl-[acyl-carrier-protein] dehydratase (n-C16:0) (3HAD160), EC 2.3.1.-, 2.3.1.85, 2.3.1.86
   R-3-hydroxypalmitoyl-[acyl-carrier protein] -> Water + trans-Hexadec-2-enoyl-[acyl-carrier protein]  (cytosol)
   Genes: Aeromonas_bestiarum_S9_bc9__testmultiplegenomes.RAST.CDS.2435 or Aeromonas_bestiarum_S9_bc9__testmultiplegenomes.RAST.CDS.1335

59. enoyl-[acyl-carrier-protein] reductase (NADH) (n-C16:0) (EAR160x), EC 1.3.1.9
   proton + Nicotinamide adenine dinucleotide - reduced + trans-Hexadec-2-enoyl-[acyl-carrier protein] -> Nicotinamide adenine dinucleotide + Palmitoyl-ACP (n-C16:0ACP)  (cytosol)
   Genes: Aeromonas_bestiarum_S9_bc9__testmultiplegenomes.RAST.CDS.3575 or Aeromonas_bestiarum_S9_bc9__testmultiplegenomes.RAST.CDS.921

60. 3-oxoacyl-[acyl-carrier-protein] synthase (n-C18:0) (3OAS180), EC 2.3.1.41
   proton + Malonyl-[acyl-carrier protein] + Palmitoyl-ACP (n-C16:0ACP) -> 3-Oxooctadecanoyl-[acyl-carrier protein] + acyl carrier protein + Carbon dioxide  (cytosol)
   Genes: Aeromonas_bestiarum_S9_bc9__testmultiplegenomes.RAST.CDS.1103 or Aeromonas_bestiarum_S9_bc9__testmultiplegenomes.RAST.CDS.1366 or Aeromonas_bestiarum_S9_bc9__testmultiplegenomes.RAST.CDS.98 or Aeromonas_bestiarum_S9_bc9__testmultiplegenomes.RAST.CDS.84

61. 3-oxoacyl-[acyl-carrier-protein] reductase (n-C18:0) (3OAR180), EC 1.1.1.100
   3-Oxooctadecanoyl-[acyl-carrier protein] + proton + Nicotinamide adenine dinucleotide phosphate - reduced <-> (R)-3-Hydroxyoctadecanoyl-[acyl-carrier protein] + Nicotinamide adenine dinucleotide phosphate  (cytosol)
   Genes: Aeromonas_bestiarum_S9_bc9__testmultiplegenomes.RAST.CDS.1368

62. 3-hydroxyacyl-[acyl-carrier-protein] dehydratase (n-C18:0) (3HAD180), EC 2.3.1.-, 4.2.1.-, 4.2.1.61
   (R)-3-Hydroxyoctadecanoyl-[acyl-carrier protein] -> Water + trans-octadec-2-enoyl-[acyl-carrier protein]  (cytosol)
   Genes: Aeromonas_bestiarum_S9_bc9__testmultiplegenomes.RAST.CDS.2435

63. acyl-[acyl-carrier-protein] synthetase  (n-C10:0) (AACPS8), EC 6.2.1.20
   acyl carrier protein + ATP + Decanoate (n-C10:0) -> AMP + Decanoyl-ACP (n-C10:0ACP) + Diphosphate  (cytosol)
   Genes: Aeromonas_bestiarum_S9_bc9__testmultiplegenomes.RAST.CDS.87 or Aeromonas_bestiarum_S9_bc9__testmultiplegenomes.RAST.CDS.86 or Aeromonas_bestiarum_S9_bc9__testmultiplegenomes.RAST.CDS.1367

64. 3-oxoacyl-[acyl-carrier-protein] synthase (n-C12:0) (3OAS120), EC 2.3.1.86
   Decanoyl-ACP (n-C10:0ACP) + proton + Malonyl-[acyl-carrier protein] -> 3-Oxododecanoyl-[acyl-carrier protein] + acyl carrier protein + Carbon dioxide  (cytosol)
   Genes: Aeromonas_bestiarum_S9_bc9__testmultiplegenomes.RAST.CDS.1103 or Aeromonas_bestiarum_S9_bc9__testmultiplegenomes.RAST.CDS.1366 or Aeromonas_bestiarum_S9_bc9__testmultiplegenomes.RAST.CDS.98 or Aeromonas_bestiarum_S9_bc9__testmultiplegenomes.RAST.CDS.84

65. 3-oxoacyl-[acyl-carrier-protein] reductase (n-C12:0) (3OAR120), EC 1.1.1.100, 2.3.1.-, 2.3.1.85
   3-Oxododecanoyl-[acyl-carrier protein] + proton + Nicotinamide adenine dinucleotide phosphate - reduced <-> (R)-3-Hydroxydodecanoyl-[acyl-carrier protein] + Nicotinamide adenine dinucleotide phosphate  (cytosol)
   Genes: Aeromonas_bestiarum_S9_bc9__testmultiplegenomes.RAST.CDS.1368

66. 3-hydroxyacyl-[acyl-carrier-protein] dehydratase (n-C12:0) (3HAD120), EC 2.3.1.-, 2.3.1.85, 2.3.1.86
   (R)-3-Hydroxydodecanoyl-[acyl-carrier protein] -> Water + trans-Dodec-2-enoyl-[acyl-carrier protein]  (cytosol)
   Genes: Aeromonas_bestiarum_S9_bc9__testmultiplegenomes.RAST.CDS.2435 or Aeromonas_bestiarum_S9_bc9__testmultiplegenomes.RAST.CDS.1335

67. enoyl-[acyl-carrier-protein] reductase (NADH) (n-C12:0) (EAR120x), EC 2.3.1.-
   proton + Nicotinamide adenine dinucleotide - reduced + trans-Dodec-2-enoyl-[acyl-carrier protein] -> Dodecanoyl-ACP (n-C12:0ACP) + Nicotinamide adenine dinucleotide  (cytosol)
   Genes: Aeromonas_bestiarum_S9_bc9__testmultiplegenomes.RAST.CDS.921 or Aeromonas_bestiarum_S9_bc9__testmultiplegenomes.RAST.CDS.3575

68. 3-oxoacyl-[acyl-carrier-protein] reductase (n-C4:0) (3OAR40), EC 1.1.1.100
   Acetoacetyl-ACP + proton + Nicotinamide adenine dinucleotide phosphate - reduced <-> (3R)-3-Hydroxyacyl-[acyl-carrier protein] + Nicotinamide adenine dinucleotide phosphate  (cytosol)
   Genes: Aeromonas_bestiarum_S9_bc9__testmultiplegenomes.RAST.CDS.100 or Aeromonas_bestiarum_S9_bc9__testmultiplegenomes.RAST.CDS.1368

69. 3-hydroxyacyl-[acyl-carrier-protein] dehydratase (n-C4:0) (3HAD40), EC 4.2.1.58
   (3R)-3-Hydroxyacyl-[acyl-carrier protein] -> But-2-enoyl-[acyl-carrier protein] + Water  (cytosol)
   Genes: Aeromonas_bestiarum_S9_bc9__testmultiplegenomes.RAST.CDS.1335

70. enoyl-[acyl-carrier-protein] reductase (NADH) (n-C4:0) (EAR40x), EC 2.3.1.-
   But-2-enoyl-[acyl-carrier protein] + proton + Nicotinamide adenine dinucleotide - reduced -> Butyryl-ACP (n-C4:0ACP) + Nicotinamide adenine dinucleotide  (cytosol)
   Genes: Aeromonas_bestiarum_S9_bc9__testmultiplegenomes.RAST.CDS.921 or Aeromonas_bestiarum_S9_bc9__testmultiplegenomes.RAST.CDS.3575

71. 3-oxoacyl-[acyl-carrier-protein] synthase (n-C6:0) (3OAS60), EC 2.3.1.86
   Butyryl-ACP (n-C4:0ACP) + proton + Malonyl-[acyl-carrier protein] -> 3-Oxohexanoyl-[acyl-carrier protein] + acyl carrier protein + Carbon dioxide  (cytosol)
   Genes: Aeromonas_bestiarum_S9_bc9__testmultiplegenomes.RAST.CDS.1103 or Aeromonas_bestiarum_S9_bc9__testmultiplegenomes.RAST.CDS.101 or Aeromonas_bestiarum_S9_bc9__testmultiplegenomes.RAST.CDS.1366 or Aeromonas_bestiarum_S9_bc9__testmultiplegenomes.RAST.CDS.98 or Aeromonas_bestiarum_S9_bc9__testmultiplegenomes.RAST.CDS.84

72. 3-oxoacyl-[acyl-carrier-protein] reductase (n-C6:0) (3OAR60), EC 1.1.1.100, 2.3.1.-, 2.3.1.85
   3-Oxohexanoyl-[acyl-carrier protein] + proton + Nicotinamide adenine dinucleotide phosphate - reduced <-> (R)-3-Hydroxyhexanoyl-[acyl-carrier protein] + Nicotinamide adenine dinucleotide phosphate  (cytosol)
   Genes: Aeromonas_bestiarum_S9_bc9__testmultiplegenomes.RAST.CDS.100 or Aeromonas_bestiarum_S9_bc9__testmultiplegenomes.RAST.CDS.1368

73. 3-hydroxyacyl-[acyl-carrier-protein] dehydratase (n-C6:0) (3HAD60), EC 2.3.1.-, 2.3.1.85, 2.3.1.86
   (R)-3-Hydroxyhexanoyl-[acyl-carrier protein] -> Water + trans-Hex-2-enoyl-[acyl-carrier protein]  (cytosol)
   Genes: Aeromonas_bestiarum_S9_bc9__testmultiplegenomes.RAST.CDS.2435 or Aeromonas_bestiarum_S9_bc9__testmultiplegenomes.RAST.CDS.1335

74. enoyl-[acyl-carrier-protein] reductase (NADH) (n-C6:0) (EAR60x), EC 2.3.1.-
   proton + Nicotinamide adenine dinucleotide - reduced + trans-Hex-2-enoyl-[acyl-carrier protein] -> Hexanoyl-ACP (n-C6:0ACP) + Nicotinamide adenine dinucleotide  (cytosol)
   Genes: Aeromonas_bestiarum_S9_bc9__testmultiplegenomes.RAST.CDS.921 or Aeromonas_bestiarum_S9_bc9__testmultiplegenomes.RAST.CDS.3575

75. 3-oxoacyl-[acyl-carrier-protein] synthase (n-C8:0) (3OAS80), EC 2.3.1.86
   proton + Hexanoyl-ACP (n-C6:0ACP) + Malonyl-[acyl-carrier protein] -> 3-Oxooctanoyl-[acyl-carrier protein] + acyl carrier protein + Carbon dioxide  (cytosol)
   Genes: Aeromonas_bestiarum_S9_bc9__testmultiplegenomes.RAST.CDS.1103 or Aeromonas_bestiarum_S9_bc9__testmultiplegenomes.RAST.CDS.101 or Aeromonas_bestiarum_S9_bc9__testmultiplegenomes.RAST.CDS.1366 or Aeromonas_bestiarum_S9_bc9__testmultiplegenomes.RAST.CDS.98 or Aeromonas_bestiarum_S9_bc9__testmultiplegenomes.RAST.CDS.84

76. 3-oxoacyl-[acyl-carrier-protein] reductase (n-C8:0) (3OAR80), EC 1.1.1.100, 2.3.1.-, 2.3.1.85
   3-Oxooctanoyl-[acyl-carrier protein] + proton + Nicotinamide adenine dinucleotide phosphate - reduced <-> (R)-3-Hydroxyoctanoyl-[acyl-carrier protein] + Nicotinamide adenine dinucleotide phosphate  (cytosol)
   Genes: Aeromonas_bestiarum_S9_bc9__testmultiplegenomes.RAST.CDS.100 or Aeromonas_bestiarum_S9_bc9__testmultiplegenomes.RAST.CDS.1368

77. 3-hydroxyacyl-[acyl-carrier-protein] dehydratase (n-C8:0) (3HAD80), EC 2.3.1.-, 2.3.1.85, 2.3.1.86
   (R)-3-Hydroxyoctanoyl-[acyl-carrier protein] -> Water + trans-Oct-2-enoyl-[acyl-carrier protein]  (cytosol)
   Genes: Aeromonas_bestiarum_S9_bc9__testmultiplegenomes.RAST.CDS.2435 or Aeromonas_bestiarum_S9_bc9__testmultiplegenomes.RAST.CDS.1335

78. enoyl-[acyl-carrier-protein] reductase (NADH) (n-C8:0) (EAR80x), EC 2.3.1.-
   proton + Nicotinamide adenine dinucleotide - reduced + trans-Oct-2-enoyl-[acyl-carrier protein] -> Nicotinamide adenine dinucleotide + Octanoyl-ACP (n-C8:0ACP)  (cytosol)
   Genes: Aeromonas_bestiarum_S9_bc9__testmultiplegenomes.RAST.CDS.921 or Aeromonas_bestiarum_S9_bc9__testmultiplegenomes.RAST.CDS.3575

79. 3-oxoacyl-[acyl-carrier-protein] synthase (n-C10:0) (3OAS100), EC 2.3.1.86
   proton + Malonyl-[acyl-carrier protein] + Octanoyl-ACP (n-C8:0ACP) -> 3-Oxodecanoyl-[acyl-carrier protein] + acyl carrier protein + Carbon dioxide  (cytosol)
   Genes: Aeromonas_bestiarum_S9_bc9__testmultiplegenomes.RAST.CDS.1103 or Aeromonas_bestiarum_S9_bc9__testmultiplegenomes.RAST.CDS.1366 or Aeromonas_bestiarum_S9_bc9__testmultiplegenomes.RAST.CDS.98 or Aeromonas_bestiarum_S9_bc9__testmultiplegenomes.RAST.CDS.84

80. 3-oxoacyl-[acyl-carrier-protein] reductase (n-C10:0) (3OAR100), EC 1.1.1.100, 2.3.1.-, 2.3.1.85
   3-Oxodecanoyl-[acyl-carrier protein] + proton + Nicotinamide adenine dinucleotide phosphate - reduced <-> (R)-3-Hydroxydecanoyl-[acyl-carrier protein] + Nicotinamide adenine dinucleotide phosphate  (cytosol)
   Genes: Aeromonas_bestiarum_S9_bc9__testmultiplegenomes.RAST.CDS.100 or Aeromonas_bestiarum_S9_bc9__testmultiplegenomes.RAST.CDS.1368

81. 3-hydroxyacyl-[acyl-carrier-protein] dehydratase (n-C10:0) (3HAD100), EC 2.3.1.-, 2.3.1.85, 2.3.1.86
   (R)-3-Hydroxydecanoyl-[acyl-carrier protein] -> Water + trans-Dec-2-enoyl-[acyl-carrier protein]  (cytosol)
   Genes: Aeromonas_bestiarum_S9_bc9__testmultiplegenomes.RAST.CDS.1335

82. enoyl-[acyl-carrier-protein] reductase (NADH) (n-C10:0) (EAR100x), EC 2.3.1.-
   proton + Nicotinamide adenine dinucleotide - reduced + trans-Dec-2-enoyl-[acyl-carrier protein] -> Decanoyl-ACP (n-C10:0ACP) + Nicotinamide adenine dinucleotide  (cytosol)
   Genes: Aeromonas_bestiarum_S9_bc9__testmultiplegenomes.RAST.CDS.921 or Aeromonas_bestiarum_S9_bc9__testmultiplegenomes.RAST.CDS.3575

Genes: Aeromonas_bestiarum_S9_bc9__testmultiplegenomes.RAST.CDS.1335, Aeromonas_bestiarum_S9_bc9__testmultiplegenomes.RAST.CDS.2435, Aeromonas_bestiarum_S9_bc9__testmultiplegenomes.RAST.CDS.100, Aeromonas_bestiarum_S9_bc9__testmultiplegenomes.RAST.CDS.1368, Aeromonas_bestiarum_S9_bc9__testmultiplegenomes.RAST.CDS.1103, Aeromonas_bestiarum_S9_bc9__testmultiplegenomes.RAST.CDS.1366, Aeromonas_bestiarum_S9_bc9__testmultiplegenomes.RAST.CDS.98, Aeromonas_bestiarum_S9_bc9__testmultiplegenomes.RAST.CDS.84, Aeromonas_bestiarum_S9_bc9__testmultiplegenomes.RAST.CDS.101, Aeromonas_bestiarum_S9_bc9__testmultiplegenomes.RAST.CDS.1367, Aeromonas_bestiarum_S9_bc9__testmultiplegenomes.RAST.CDS.86, Aeromonas_bestiarum_S9_bc9__testmultiplegenomes.RAST.CDS.87, Aeromonas_bestiarum_S9_bc9__testmultiplegenomes.RAST.CDS.2244, Aeromonas_bestiarum_S9_bc9__testmultiplegenomes.RAST.CDS.1976, Aeromonas_bestiarum_S9_bc9__testmultiplegenomes.RAST.CDS.921, Aeromonas_bestiarum_S9_bc9__testmultiplegenomes.RAST.CDS.3575, Aeromonas_bestiarum_S9_bc9__testmultiplegenomes.RAST.CDS.1465, Aeromonas_bestiarum_S9_bc9__testmultiplegenomes.RAST.CDS.3736, Aeromonas_bestiarum_S9_bc9__testmultiplegenomes.RAST.CDS.4333, Aeromonas_bestiarum_S9_bc9__testmultiplegenomes.RAST.CDS.1562, Aeromonas_bestiarum_S9_bc9__testmultiplegenomes.RAST.CDS.1546, Aeromonas_bestiarum_S9_bc9__testmultiplegenomes.RAST.CDS.1198, Aeromonas_bestiarum_S9_bc9__testmultiplegenomes.RAST.CDS.263, Aeromonas_bestiarum_S9_bc9__testmultiplegenomes.RAST.CDS.2730, Aeromonas_bestiarum_S9_bc9__testmultiplegenomes.RAST.CDS.1417, Aeromonas_bestiarum_S9_bc9__testmultiplegenomes.RAST.CDS.1075, Aeromonas_bestiarum_S9_bc9__testmultiplegenomes.RAST.CDS.2949